Pathway: Non-alcoholic fatty liver disease - Balaenoptera musculus (blue whale)
KEGG pathway bmus04932
Organism: Balaenoptera musculus (blue whale) (Eukaryotes > Animals > Mammals > Artiodactyla)
Derived from the reference map by orthology, which does not show that the pathway is active here.
Class: Human Diseases > Endocrine and metabolic disease

Interactions and regulation (reference wiring, genes placed by orthology)
* TNF activates TNFRSF1A.
* TNFRSF1A indirectly activates NFKB1/RELA.
* NFKB1/RELA induces expression of IL6.
* IL6 activates IL6R.
* IL6R indirectly induces expression of SOCS3.
* SOCS3 inhibits IRS1/IRS2.
* IRS1/IRS2 activates PIK3CD group (PIK3CD, PIK3CA, PIK3CB, PIK3R1, PIK3R2, 118901944 [PIK3R1_2_3]).
* PIK3CD group indirectly activates AKT2/AKT1/AKT3.
* AKT2/AKT1/AKT3 inhibits GSK3A/GSK3B by phosphorylation.
* INS activates INSR.
* INSR activates IRS1/IRS2.
* LEP activates LEPR.
* LEPR indirectly activates PRKAA2 group (PRKAA2, PRKAA1, PRKAB2, PRKAB1, PRKAG3, PRKAG2, PRKAG1).
* D-Glucose activates MLXIP/MLXIPL/MLX.
* MLXIP/MLXIPL/MLX induces expression of PKLR.
* NR1H3 binds RXRA.
* The complex of NR1H3 + RXRA induces expression of SREBF1.
* ADIPOQ activates ADIPOR1 group (ADIPOR1, ADIPOR2, 118888575 [ADIPOR], 118890467 [ADIPOR]).
* ADIPOQ indirectly activates PPARA.
* ADIPOR1 group indirectly activates PRKAA2 group.
* PPARA binds RXRA.
* Fatty acid indirectly activates PPARA, CDC42/118884416 [CDC42], RAC1/118904177 [RAC1], TNF, ERN1 and EIF2AK3.
* Fatty acid activates FASLG.
* TNF indirectly activates MAPK8/MAPK9/MAPK10.
* MAPK8/MAPK9/MAPK10 activates ITCH by phosphorylation.
* ITCH indirectly activates CASP8.
* CASP8 activates BID.
* BID indirectly activates 118890770 [CYC] group (118890770 [CYC], 118892887 [CYC], 118894311 [CYC], 118898515 [CYC], 118901102 [CYC], 118902432 [CYC], 118903341 [CYC]).
* 118890770 [CYC] group indirectly activates CASP3/118889206 [CASP3] and CASP7.
* RAC1/118904177 [RAC1] activates MAP3K11.
* MAP3K11 indirectly activates MAPK8/MAPK9/MAPK10.
* MAPK8/MAPK9/MAPK10 activates FOS/JUN.
* CDC42/118884416 [CDC42] activates MAP3K11.
* EIF2AK3 phosphorylates EIF2S1/118897237 [EIF2S1].
* EIF2S1/118897237 [EIF2S1] activates ATF4.
* ATF4 activates DDIT3.
* DDIT3 activates BCL2L11.
* BCL2L11 activates BAX.
* ERN1 activates TRAF2 and XBP1.
* XBP1 induces expression of CEBPA.
* TRAF2 activates MAP3K5 and IKBKB.
* MAP3K5 activates MAPK8/MAPK9/MAPK10.
* IKBKB activates NFKB1/RELA.
* NFKB1/RELA induces expression of IL1A/IL1B and TNF.
* FASLG activates FAS.
* FAS indirectly activates CASP8.

Genes
* SDHA (118893043): succinate dehydrogenase [ubiquinone] flavoprotein subunit, mitochondrial isoform X1 [K00234; EC 1.3.5.1]
* SDHB (118895381): succinate dehydrogenase [ubiquinone] iron-sulfur subunit, mitochondrial [K00235; EC 1.3.5.1]
* SDHC (118895015): succinate dehydrogenase cytochrome b560 subunit, mitochondrial [K00236]
* SDHD (118900191): succinate dehydrogenase [ubiquinone] cytochrome b small subunit, mitochondrial isoform X1 [K00237]
* 118885287: cytochrome b-c1 complex subunit Rieske, mitochondrial [K00411; EC 7.1.1.8]
* CYTB (807738): ubiquinol-cytochrome c reductase cytochrome b subunit [K00412]
* 118883831: ubiquinol-cytochrome c reductase cytochrome c1 subunit [K00413]
* 118904358: ubiquinol-cytochrome c reductase core subunit 1 [K00414]
* 118881386: ubiquinol-cytochrome c reductase core subunit 2 [K00415]
* 118892153: ubiquinol-cytochrome c reductase subunit 6 [K00416]
* 118906632: ubiquinol-cytochrome c reductase subunit 9 [K00419]
* PIK3CD (118892181): phosphatidylinositol 4,5-bisphosphate 3-kinase catalytic subunit delta isoform isoform X1 [K00922; EC 2.7.1.153]
* PIK3CA (118894592): LOW QUALITY PROTEIN: phosphatidylinositol 4,5-bisphosphate 3-kinase catalytic subunit alpha isoform [K00922; EC 2.7.1.153]
* PIK3CB (118894671): phosphatidylinositol 4,5-bisphosphate 3-kinase catalytic subunit beta isoform isoform X1 [K00922; EC 2.7.1.153]
* BAX (118884925): apoptosis regulator BAX isoform X1 [K02159]
* CASP3 (118887867): caspase-3 [K02187; EC 3.4.22.56]
* 118889206: caspase-3-like isoform X1 [K02187; EC 3.4.22.56]
* COX1 (807733): cytochrome c oxidase subunit I [K02256; EC 7.1.1.9]
* COX2 (807732): cytochrome c oxidase subunit 2 [K02261]
* COX3 (807744): cytochrome c oxidase subunit 3 [K02262]
* 118886072: cytochrome c oxidase subunit 5A, mitochondrial [K02264]
* 118905610: cytochrome c oxidase subunit 5b [K02265]
* 118883721: cytochrome c oxidase subunit 6C [K02268]
* 118905304: cytochrome c oxidase subunit 7A2, mitochondrial [K02270]
* 118900240: cytochrome c oxidase subunit 8A, mitochondrial [K02273]
* NFKB1 (118895446): LOW QUALITY PROTEIN: nuclear factor NF-kappa-B p105 subunit [K02580]
* PIK3R1 (118891709): phosphatidylinositol 3-kinase regulatory subunit alpha isoform X1 [K02649]
* PIK3R2 (118892996): phosphatidylinositol 3-kinase regulatory subunit beta isoform X1 [K02649]
* 118901944: phosphatidylinositol 3-kinase regulatory subunit gamma [K02649]
* GSK3B (118894954): glycogen synthase kinase-3 beta isoform X1 [K03083; EC 2.7.11.26]
* TNF (118903810): tumor necrosis factor [K03156]
* TNFRSF1A (118901803): tumor necrosis factor receptor superfamily member 1A isoform X1 [K03158]
* TRAF2 (118896967): TNF receptor-associated factor 2 isoform X1 [K03173; EC 2.3.2.27]
* EIF2S1 (118889787): translation initiation factor 2 subunit 1 [K03237]
* 118897237: translation initiation factor 2 subunit 1 [K03237]
* NDUFS1 (118897896): NADH-ubiquinone oxidoreductase 75 kDa subunit, mitochondrial [K03934; EC 7.1.1.2]
* NDUFS2 (118905392): NADH dehydrogenase [ubiquinone] iron-sulfur protein 2, mitochondrial isoform X1 [K03935; EC 7.1.1.2]
* NDUFS3 (118899413): NADH dehydrogenase [ubiquinone] iron-sulfur protein 3, mitochondrial isoform X1 [K03936; EC 7.1.1.2]
* NDUFS4 (118893139): NADH dehydrogenase (ubiquinone) Fe-S protein 4 [K03937]
* NDUFS5 (118886888): NADH dehydrogenase (ubiquinone) Fe-S protein 5 [K03938]
* NDUFS6 (118893270): NADH dehydrogenase (ubiquinone) Fe-S protein 6 [K03939]
* NDUFS7 (118893499): NADH dehydrogenase [ubiquinone] iron-sulfur protein 7, mitochondrial [K03940; EC 7.1.1.2]
* NDUFS8 (118900244): NADH dehydrogenase [ubiquinone] iron-sulfur protein 8, mitochondrial [K03941; EC 7.1.1.2]
* NDUFV1 (118899401): NADH dehydrogenase [ubiquinone] flavoprotein 1, mitochondrial [K03942; EC 7.1.1.2]
* NDUFV2 (118906818): NADH dehydrogenase [ubiquinone] flavoprotein 2, mitochondrial [K03943; EC 7.1.1.2]
* 118889521: NADH dehydrogenase (ubiquinone) flavoprotein 3 [K03944]
* NDUFV3 (118894426): NADH dehydrogenase (ubiquinone) flavoprotein 3 [K03944]
* 118881812: NADH dehydrogenase [ubiquinone] 1 alpha subcomplex subunit 1-like [K03945]
* NDUFA2 (118892439): NADH dehydrogenase (ubiquinone) 1 alpha subcomplex subunit 2 [K03946]
* NDUFA3 (118884783): NADH dehydrogenase (ubiquinone) 1 alpha subcomplex subunit 3 [K03947]
* 118896957: NADH dehydrogenase (ubiquinone) 1 alpha subcomplex subunit 3 [K03947]
* 118888804: NADH dehydrogenase (ubiquinone) 1 alpha subcomplex subunit 4 [K03948]
* 118889562: NADH dehydrogenase (ubiquinone) 1 alpha subcomplex subunit 4 [K03948]
* COXFA4 (118900987): NADH dehydrogenase (ubiquinone) 1 alpha subcomplex subunit 4 [K03948]
* COXFA4L2 (118901937): NADH dehydrogenase (ubiquinone) 1 alpha subcomplex subunit 4 [K03948]
* NDUFA5 (118900962): NADH dehydrogenase (ubiquinone) 1 alpha subcomplex subunit 5 [K03949]
* 118880572: NADH dehydrogenase (ubiquinone) 1 alpha subcomplex subunit 6 [K03950]
* NDUFA6 (118901632): NADH dehydrogenase (ubiquinone) 1 alpha subcomplex subunit 6 [K03950]
* NDUFA7 (118891718): NADH dehydrogenase (ubiquinone) 1 alpha subcomplex subunit 7 [K03951]
* NDUFA8 (118897320): NADH dehydrogenase (ubiquinone) 1 alpha subcomplex subunit 8 [K03952]
* NDUFA9 (118902410): NADH dehydrogenase (ubiquinone) 1 alpha subcomplex subunit 9 [K03953]
* NDUFA10 (118898052): NADH dehydrogenase (ubiquinone) 1 alpha subcomplex subunit 10 [K03954]
* 118896833: acyl carrier protein, mitochondrial-like [K03955]
* NDUFA11 (118891695): NADH dehydrogenase (ubiquinone) 1 alpha subcomplex subunit 11 [K03956]
* 118886657: NADH dehydrogenase [ubiquinone] 1 beta subcomplex subunit 1-like [K03957]
* NDUFB1 (118890227): NADH dehydrogenase [ubiquinone] 1 beta subcomplex subunit 1 [K03957]
* 118898350: NADH dehydrogenase (ubiquinone) 1 beta subcomplex subunit 2 [K03958]
* NDUFB2 (118900687): NADH dehydrogenase (ubiquinone) 1 beta subcomplex subunit 2 [K03958]
* 118894480: NADH dehydrogenase [ubiquinone] 1 beta subcomplex subunit 3 [K03959]
* 118902788: NADH dehydrogenase [ubiquinone] 1 beta subcomplex subunit 3-like [K03959]
* NDUFB4 (118894770): NADH dehydrogenase (ubiquinone) 1 beta subcomplex subunit 4 [K03960]
* NDUFB5 (118894925): NADH dehydrogenase (ubiquinone) 1 beta subcomplex subunit 5 [K03961]
* NDUFB6 (118896739): NADH dehydrogenase (ubiquinone) 1 beta subcomplex subunit 6 [K03962]
* NDUFB7 (118892436): NADH dehydrogenase (ubiquinone) 1 beta subcomplex subunit 7 [K03963]
* NDUFB8 (118883016): NADH dehydrogenase (ubiquinone) 1 beta subcomplex subunit 8 [K03964]
* NDUFB9 (118883488): NADH dehydrogenase (ubiquinone) 1 beta subcomplex subunit 9 [K03965]
* NDUFB10 (118881843): NADH dehydrogenase (ubiquinone) 1 beta subcomplex subunit 10 [K03966]
* NDUFC1 (118895602): NADH dehydrogenase (ubiquinone) 1 subunit C1 [K03967]
* NDUFC2 (118900079): NADH dehydrogenase (ubiquinone) 1 subunit C2 [K03968]
* ATF4 (118901599): cyclic AMP-dependent transcription factor ATF-4 [K04374]
* FOS (118890999): proto-oncogene protein c-fos [K04379]
* IL1A (118905624): interleukin 1 alpha [K04383]
* FASLG (118906923): tumor necrosis factor ligand superfamily member 6 [K04389]
* FAS (118882330): tumor necrosis factor receptor superfamily member 6 isoform X1 [K04390]
* RAC1 (118881721): ras-related C3 botulinum toxin substrate 1 isoform X1 [K04392]
* 118904177: ras-related C3 botulinum toxin substrate 1-like [K04392]
* 118884416: LOW QUALITY PROTEIN: cell division control protein 42 homolog [K04393]
* CDC42 (118895264): cell division control protein 42 homolog isoform X1 [K04393]
* CASP7 (118883059): caspase-7 isoform X1 [K04397; EC 3.4.22.60]
* CASP8 (118897732): caspase-8 isoform X1 [K04398; EC 3.4.22.61]
* MAP3K11 (118898929): mitogen-activated protein kinase kinase kinase 11 [K04419; EC 2.7.11.25]
* MAP3K5 (118905124): mitogen-activated protein kinase kinase kinase 5 isoform X1 [K04426; EC 2.7.11.25]
* MAPK8 (118883114): mitogen-activated protein kinase 8 isoform X1 [K04440; EC 2.7.11.24]
* MAPK9 (118893249): LOW QUALITY PROTEIN: mitogen-activated protein kinase 9 [K04440; EC 2.7.11.24]
* MAPK10 (118896118): mitogen-activated protein kinase 10 isoform X1 [K04440; EC 2.7.11.24]
* MAPK11 (118901762): mitogen-activated protein kinase 11 isoform X1 [K04441; EC 2.7.11.24]
* MAPK12 (118901763): mitogen-activated protein kinase 12 isoform X1 [K04441; EC 2.7.11.24]
* MAPK13 (118904356): mitogen-activated protein kinase 13 isoform X1 [K04441; EC 2.7.11.24]
* MAPK14 (118904357): mitogen-activated protein kinase 14 isoform X1 [K04441; EC 2.7.11.24]
* JUN (118901549): transcription factor AP-1 [K04448]
* DDIT3 (118901610): DNA damage-inducible transcript 3 [K04452]
* AKT2 (118884787): RAC-beta serine/threonine-protein kinase isoform X1 [K04456; EC 2.7.11.1]
* AKT1 (118890216): RAC-alpha serine/threonine-protein kinase isoform X1 [K04456; EC 2.7.11.1]
* AKT3 (118900614): RAC-gamma serine/threonine-protein kinase isoform X1 [K04456; EC 2.7.11.1]
* IL1B (118906007): interleukin-1 beta [K04519]
* INS (118899337): insulin [K04526]
* INSR (118892062): insulin receptor isoform X1 [K04527; EC 2.7.10.1]
* SOCS3 (118887332): suppressor of cytokine signaling 3 [K04696]
* BID (118901996): BH3-interacting domain death agonist isoform X1 [K04726]
* RELA (118899660): transcription factor p65 isoform X1 [K04735]
* IL6R (118883938): interleukin 6 receptor [K05055]
* LEPR (118905414): leptin receptor isoform X1 [K05062]
* IL6 (118900814): interleukin-6 [K05405]
* LEP (118900861): leptin [K05424]
* ITCH (118880961): E3 ubiquitin-protein ligase Itchy homolog isoform X1 [K05632; EC 2.3.2.26]
* IRS2 (118883967): insulin receptor substrate 2 [K07187]
* SREBF1 (118887057): sterol regulatory element-binding protein 1 isoform X1 [K07197]
* PRKAA2 (118890034): 5'-AMP-activated protein kinase catalytic subunit alpha-2 isoform X1 [K07198; EC 2.7.11.31]
* PRKAA1 (118893106): 5'-AMP-activated protein kinase catalytic subunit alpha-1 isoform X1 [K07198; EC 2.7.11.31]
* PRKAB2 (118898524): 5'-AMP-activated protein kinase subunit beta-2 [K07199]
* PRKAB1 (118906832): 5'-AMP-activated protein kinase subunit beta-1 [K07199]
* PRKAG3 (118898407): 5'-AMP-activated protein kinase subunit gamma-3 isoform X1 [K07200]
* PRKAG2 (118900839): 5'-AMP-activated protein kinase subunit gamma-2 isoform X1 [K07200]
* PRKAG1 (118902461): 5'-AMP-activated protein kinase subunit gamma-1 isoform X1 [K07200]
* IKBKB (118887797): inhibitor of nuclear factor kappa-B kinase subunit beta isoform X1 [K07209; EC 2.7.11.10]
* PPARA (118901898): peroxisome proliferator-activated receptor alpha isoform X1 [K07294]
* ADIPOQ (118894399): adiponectin [K07296]
* 118888575: adiponectin receptor [K07297]
* 118890467: adiponectin receptor [K07297]
* ADIPOR1 (118892379): adiponectin receptor protein 1 isoform X1 [K07297]
* ADIPOR2 (118902439): adiponectin receptor protein 2 isoform X1 [K07297]
* 118882825: cytochrome P450 2E1 isoform X1 [K07415; EC 1.14.14.-]
* RXRA (118896730): retinoic acid receptor RXR-alpha isoform X1 [K08524]
* PPARG (118903688): peroxisome proliferator-activated receptor gamma isoform X1 [K08530]
* NR1H3 (118899131): liver X receptor alpha [K08536]
* 118890770: cytochrome c-like [K08738]
* 118892887: cytochrome c [K08738]
* 118894311: cytochrome c-like [K08738]
* 118898515: cytochrome c 2 [K08738]
* 118901102: cytochrome c [K08738]
* 118902432: cytochrome c-like [K08738]
* 118903341: cytochrome c-like [K08738]
* GSK3A (118884717): glycogen synthase kinase-3 alpha isoform X1 [K08822; EC 2.7.11.26]
* ERN1 (118886772): serine/threonine-protein kinase/endoribonuclease IRE1 isoform X1 [K08852; EC 2.7.11.1, 3.1.26.-]
* EIF2AK3 (118906042): eukaryotic translation initiation factor 2-alpha kinase 3 isoform X1 [K08860; EC 2.7.11.1]
* XBP1 (118906778): X box-binding protein 1 [K09027]
* CEBPA (118885699): CCAAT/enhancer binding protein (C/EBP), alpha [K09055]
* MLXIP (118879853): MAX-like protein X [K09113]
* MLXIPL (118880927): MAX-like protein X [K09113]
* MLX (118887193): MAX-like protein X [K09113]
* CXCL8 (118895640): interleukin-8 [K10030]
* NDUFB11 (118888521): NADH dehydrogenase (ubiquinone) 1 beta subcomplex subunit 11 [K11351]
* NDUFA12 (118902623): NADH dehydrogenase (ubiquinone) 1 alpha subcomplex subunit 12 [K11352]
* NDUFA13 (118893436): NADH dehydrogenase (ubiquinone) 1 alpha subcomplex subunit 13 [K11353]
* PKLR (118884027): LOW QUALITY PROTEIN: pyruvate kinase PKLR [K12406; EC 2.7.1.40]
* TGFB1 (118885169): transforming growth factor beta-1 [K13375]
* IRS1 (118897871): insulin receptor substrate 1 [K16172]
* BCL2L11 (118905808): bcl-2-like protein 11 isoform X1 [K16341]
